Carbon fixation in photosynthetic organisms - Dysosmobacter welbionis
KEGG pathway obj00710
Organism: Dysosmobacter welbionis (Prokaryotes > Bacteria > Clostridia > Dysosmobacter)
Genes are placed on KEGG's reference pathway by orthology. The organism may not use every step.
Class: Metabolism > Energy metabolism

[Reductive pentose phosphate cycle (Calvin cycle) (module M00165, partly present)]
Step 1: CO2 + D-Ribulose 1,5-bisphosphate => 3-Phospho-D-glycerate. Reaction R00024. No gene is listed for this step.
Step 2: 3-Phospho-D-glycerate => 3-Phospho-D-glyceroyl phosphate. ATP + 3-Phospho-D-glycerate <=> ADP + 3-Phospho-D-glyceroyl phosphate (R01512, EC 2.7.2.3). Catalysed by phosphoglycerate kinase: EIO64_11585.
Step 3: 3-Phospho-D-glyceroyl phosphate => D-Glyceraldehyde 3-phosphate. D-Glyceraldehyde 3-phosphate + Orthophosphate + NAD+ <=> 3-Phospho-D-glyceroyl phosphate + NADH + H+ (R01061, EC 1.2.1.12). Catalysed by glyceraldehyde 3-phosphate dehydrogenase (phosphorylating): gap (EIO64_10645), gap (EIO64_11080).
Step 4: D-Glyceraldehyde 3-phosphate <=> Glycerone phosphate (R01015, EC 5.3.1.1). Catalysed by triosephosphate isomerase (TIM): tpiA (EIO64_11580).
Step 5: D-Glyceraldehyde 3-phosphate + Glycerone phosphate => D-Fructose 1,6-bisphosphate. D-Fructose 1,6-bisphosphate <=> Glycerone phosphate + D-Glyceraldehyde 3-phosphate (R01068, EC 4.1.2.13). Catalysed by fructose-bisphosphate aldolase, class II: fba (EIO64_00250), EIO64_11185.
Step 6: D-Fructose 1,6-bisphosphate => D-Fructose 6-phosphate. Reaction R00762. No gene is listed for this step.
Step 7: D-Fructose 6-phosphate + D-Glyceraldehyde 3-phosphate <=> D-Erythrose 4-phosphate + D-Xylulose 5-phosphate (R01067, EC 2.2.1.1). Catalysed by transketolase: EIO64_02850, EIO64_02855, EIO64_07870.
Step 8: D-Erythrose 4-phosphate + Glycerone phosphate => Sedoheptulose 1,7-bisphosphate. Sedoheptulose 1,7-bisphosphate <=> Glycerone phosphate + D-Erythrose 4-phosphate (R01829, EC 4.1.2.13). Catalysed by fructose-bisphosphate aldolase, class II: fba, EIO64_11185.
Step 9: From the product of step 7: D-Erythrose 4-phosphate + D-Fructose 6-phosphate => Sedoheptulose 7-phosphate + D-Glyceraldehyde 3-phosphate. Sedoheptulose 7-phosphate + D-Glyceraldehyde 3-phosphate <=> D-Erythrose 4-phosphate + D-Fructose 6-phosphate (R08575, EC 2.2.1.2). Catalysed by transaldolase: EIO64_00785.
Step 10: From the product of step 8: Sedoheptulose 1,7-bisphosphate => Sedoheptulose 7-phosphate. Reaction R01845. No gene is listed for this step.
Step 11: Sedoheptulose 7-phosphate + D-Glyceraldehyde 3-phosphate <=> D-Ribose 5-phosphate + D-Xylulose 5-phosphate (R01641, EC 2.2.1.1). Catalysed by transketolase: EIO64_02850, EIO64_02855, EIO64_07870.
Step 12: D-Ribose 5-phosphate <=> D-Ribulose 5-phosphate (R01056, EC 5.3.1.6). Catalysed by ribose 5-phosphate isomerase B: rpiB (EIO64_07165).
Step 13: From the product of step 11: D-Xylulose 5-phosphate => D-Ribulose 5-phosphate. D-Ribulose 5-phosphate <=> D-Xylulose 5-phosphate (R01529, EC 5.1.3.1). Catalysed by ribulose-phosphate 3-epimerase: rpe (EIO64_10600).
Step 14: D-Ribulose 5-phosphate => D-Ribulose 1,5-bisphosphate. Reaction R01523. No gene is listed for this step.

[Further reactions]
* Pyruvate => Phosphoenolpyruvate. ATP + Pyruvate + Orthophosphate <=> AMP + Phosphoenolpyruvate + Diphosphate (R00206, EC 2.7.9.1). Catalysed by pyruvate, orthophosphate dikinase: ppdK (EIO64_09860).
* Oxaloacetate => Phosphoenolpyruvate. ATP + Oxaloacetate <=> ADP + Phosphoenolpyruvate + CO2 (R00341, EC 4.1.1.49). Catalysed by phosphoenolpyruvate carboxykinase (ATP): pckA (EIO64_14770).
